# Cell wall organisation > lignin > monolignol biosynthesis > Cyt-P450 hydroxylase scaffold protein (MSBP)

Organism: Chenopodium quinoa
Source: MapMan bin assignment (PLAZA 5.0)

Genes assigned to this bin (8):
- AUR62015180
- LOC110702011 (membrane-associated progesterone-binding protein 4-like)
- LOC110729678 (membrane steroid-binding protein 2-like)
- AUR62032432
- AUR62015998
- AUR62024789
- AUR62023052
- LOC110705662 (probable steroid-binding protein 3)

Identifier: 21.6.1.9
Parent bin: Cell wall organisation > lignin > monolignol biosynthesis
